# Tryptophan Metabolism (SMP0398365, PW409178)

Organism: Paraprevotella xylaniphila YIT 11841
Category: Metabolite Pathway / Metabolic
Propagated by homology from SMP0000835

## Description
The biosynthesis of L-tryptophan begins with L-glutamine interacting with a chorismate through a anthranilate synthase which results in a L-glutamic acid, a pyruvic acid, a hydrogen ion and a 2-aminobenzoic acid. The aminobenzoic acid interacts with a phosphoribosyl pyrophosphate through an anthranilate synthase component II resulting in a pyrophosphate and a N-(5-phosphoribosyl)-anthranilate. The latter compound is then metabolized by an indole-3-glycerol phosphate synthase / phosphoribosylanthranilate isomerase resulting in a 1-(o-carboxyphenylamino)-1-deoxyribulose 5'-phosphate. This compound then interacts with a hydrogen ion through a indole-3-glycerol phosphate synthase / phosphoribosylanthranilate isomerase resulting in the release of carbon dioxide, a water molecule and a (1S,2R)-1-C-(indol-3-yl)glycerol 3-phosphate. The latter compound then interacts with a D-glyceraldehyde 3-phosphate and an Indole. The indole interacts with an L-serine through a tryptophan synthase, β subunit dimer resulting in a water molecule and an L-tryptophan. The metabolism of L-tryptophan starts with L-tryptophan being dehydrogenated by a tryptophanase / L-cysteine desulfhydrase resulting in the release of a hydrogen ion, an Indole and a 2-aminoacrylic acid. The latter compound is isomerized into a 2-iminopropanoate. This compound then interacts with a water molecule and a hydrogen ion spontaneously resulting in the release of an Ammonium and a pyruvic acid. The pyruvic acid then interacts with a coenzyme A through a NAD driven pyruvate dehydrogenase complex resulting in the release of a NADH, a carbon dioxide and an Acetyl-CoA

## Reactions among these elements
1. 2-Aminoacrylic acid => 2-iminopropanoate
2. 2-iminopropanoate + Water + Hydrogen Ion => Ammonium + Pyruvic acid
3. NAD + Coenzyme A + Pyruvic acid => Acetyl-CoA + Carbon dioxide + NADH
4. 2-Aminobenzoic acid + Phosphoribosyl pyrophosphate => Pyrophosphate +  N-(5-phosphoribosyl)-anthranilate; catalyst: Anthranilate phosphoribosyltransferase

## Proteins
Anthranilate synthase component 1; Anthranilate phosphoribosyltransferase; Tryptophan synthase alpha chain; Tryptophan synthase beta chain

## Genes in the diagram
trpD, HMPREF9442_00031, HMPREF9442_02439

## Compounds and other labels in the diagram
(1S,2R)-1-C-(indol-3-yl)glycerol 3-phosphate; 1-(o-carboxyphenylamino)-1'-deoxyribulose 5'-phosphate; 2-Aminoacrylic acid; 2-Aminobenzoic acid; 2-iminopropanoate; Acetyl-CoA; Ammonium; Anthranilate phosphoribosyltransferase; Anthranilate synthase component 1; Carbon dioxide; Chorismate; Coenzyme A; D-Glutamine; D-Glyceraldehyde 3-phosphate; Hydrogen Ion; Indole; L-Glutamic acid; L-Glutamine; L-Serine; L-Tryptophan;  N-(5-phosphoribosyl)-anthranilate; NAD; NADH; Phosphate; Phosphoribosyl pyrophosphate; Protein; Pyrophosphate; Pyruvic acid; Water